Tyrosine metabolism in Gordonia soli NBRC 108243
Subsystem of EMBL GEMs Gordonia soli NBRC 108243, a genome-scale metabolic model of Gordonia soli NBRC 108243. It holds 4 reactions and 2 genes.
The model file names no subsystems; reactions are grouped by the subsystem or pathway that their identifiers have in BiGG, VMH, KEGG or MetaCyc, so a group may be only a fragment of its pathway.

- H2O + NAD+ + 2-Hydroxy-5-carboxymethylmuconate-Semialdehyde => 2 H+ + NADH + 5-Carboxymethyl-2-hydroxymuconate in the cytosol. 4 carboxy 2 hydroxymuconate 6 semialdehyde dehydrogenase (EC 1.2.1.60), no gene assigned.
- 5-Carboxymethyl-2-hydroxymuconate => 5-Carboxy-2-oxohept-3-enedioate in the cytosol. 5 carboxymethyl 2 hydroxymuconate delta isomerase (EC 5.3.3.10), no gene assigned.
- 2-Hydroxyhepta-2-4-dienedioate <=> 2-Oxohept-3-ene-1,7-dioate in the cytosol. 2-hydroxyhepta-2,4-diene-1,7-dioate isomerase, encoded by WP_040509012.1.
- H2O + 2-Oxohept-3-ene-1,7-dioate => 2,4-Dihydroxyhept-2-enedioate in the cytosol. 2-oxo-hept-3-ene-1,7-dioate hydratase (EC 4.2.1.-), encoded by WP_007624608.1.

Genes: WP_040509012.1, WP_007624608.1